Peptidoglycan biosynthesis in Anaerobutyricum hallii

Class: Cell wall biogenesis. Proteins placed by automatic annotation (unreviewed entries).

Member: D-alanine--D-alanine ligase (EC 6.3.2.4). Genes: ddl (DW833_08300, A0A173RRZ0), ddl (EHLA_3202, A0A285Q174)
  2 D-alanine + ATP = D-alanyl-D-alanine + ADP + phosphate + H(+) [RHEA:11224]
Member: UDP-N-acetylmuramate dehydrogenase (EC 1.3.1.98). Genes: murB (EHLA_0321, A0A285PPK4), murB (DW833_08485, A0A414B4Y3)
  UDP-N-acetyl-alpha-D-muramate + NADP(+) = UDP-N-acetyl-3-O-(1-carboxyvinyl)-alpha-D-glucosamine + NADPH + H(+) [RHEA:12248]
Member: glutamate racemase (EC 5.1.1.3). Genes: murI (EHLA_0803, A0A285PUS4), murI (DW833_13175, A0A414B2W5)
  L-glutamate = D-glutamate [RHEA:12813]
Member: UDP-N-acetylmuramoyl-L-alanine--D-glutamate ligase (EC 6.3.2.9). Genes: murD (EHLA_0641, A0A285PP79), murD (DW833_01305, A0A414B9S0)
  UDP-N-acetyl-alpha-D-muramoyl-L-alanine + D-glutamate + ATP = UDP-N-acetyl-alpha-D-muramoyl-L-alanyl-D-glutamate + ADP + phosphate + H(+) [RHEA:16429]
Member: UDP-N-acetylglucosamine 1-carboxyvinyltransferase (EC 2.5.1.7). Genes: murA (DW833_08415, A0A173TSL4), murA (EHLA_0335, A0A285PTF5)
  phosphoenolpyruvate + UDP-N-acetyl-alpha-D-glucosamine = UDP-N-acetyl-3-O-(1-carboxyvinyl)-alpha-D-glucosamine + phosphate [RHEA:18681]
Member: UDP-N-acetylmuramate--L-alanine ligase (EC 6.3.2.8). Genes: murC (DW833_02465, A0A174KTI2), murC (EHLA_3148, A0A285PX19)
  UDP-N-acetyl-alpha-D-muramate + L-alanine + ATP = UDP-N-acetyl-alpha-D-muramoyl-L-alanine + ADP + phosphate + H(+) [RHEA:23372]
Member: UDP-N-acetylmuramoyl-L-alanyl-D-glutamate--2,6-diaminopimelate ligase (EC 6.3.2.13). Genes: murE (DW833_01205, A0A173RCR3), murE (EHLA_0621, A0A285PP59)
  UDP-N-acetyl-alpha-D-muramoyl-L-alanyl-D-glutamate + meso-2,6-diaminopimelate + ATP = UDP-N-acetyl-alpha-D-muramoyl-L-alanyl-gamma-D-glutamyl-meso-2,6-diaminopimelate + ADP + phosphate + H(+) [RHEA:23676]
Member: peptidoglycan glycosyltransferase (EC 2.4.99.28). Genes: EHLA_2463 (A0A285PUU1), EHLA_3152 (A0A285Q128), DW833_05180 (A0A414B6M6), DW833_02530 (A0A414B8Y7)
  [GlcNAc-(1->4)-Mur2Ac(oyl-L-Ala-gamma-D-Glu-L-Lys-D-Ala-D-Ala)](n)-di-trans,octa-cis-undecaprenyl diphosphate + beta-D-GlcNAc-(1->4)-Mur2Ac(oyl-L-Ala-gamma-D-Glu-L-Lys-D-Ala-D-Ala)-di-trans,octa-cis-undecaprenyl diphosphate = [GlcNAc-(1->4)-Mur2Ac(oyl-L-Ala-gamma-D-Glu-L-Lys-D-Ala-D-Ala)](n+1)-di-trans,octa-cis-undecaprenyl diphosphate + di-trans,octa-cis-undecaprenyl diphosphate + H(+) [RHEA:23708]
Member: UDP-N-acetylmuramoyl-tripeptide--D-alanyl-D-alanine ligase (EC 6.3.2.10). Genes: murF (DW833_14920, A0A174KFC4), murF (EHLA_0715, A0A285PQG3)
  D-alanyl-D-alanine + UDP-N-acetyl-alpha-D-muramoyl-L-alanyl-gamma-D-glutamyl-meso-2,6-diaminopimelate + ATP = UDP-N-acetyl-alpha-D-muramoyl-L-alanyl-gamma-D-glutamyl-meso-2,6-diaminopimeloyl-D-alanyl-D-alanine + ADP + phosphate + H(+) [RHEA:28374]
Member: phospho-N-acetylmuramoyl-pentapeptide-transferase (EC 2.7.8.13). Genes: mraY (EHLA_0640, A0A285PP53), mraY (DW833_01300, A0A414B9X8)
  UDP-N-acetyl-alpha-D-muramoyl-L-alanyl-gamma-D-glutamyl-meso-2,6-diaminopimeloyl-D-alanyl-D-alanine + di-trans,octa-cis-undecaprenyl phosphate = di-trans,octa-cis-undecaprenyl diphospho-N-acetyl-alpha-D-muramoyl-L-alanyl-D-glutamyl-meso-2,6-diaminopimeloyl-D-alanyl-D-alanine + UMP [RHEA:28386]
Member: undecaprenyldiphospho-muramoylpentapeptide beta-N-acetylglucosaminyltransferase (EC 2.4.1.227). Genes: murG (EHLA_0141, A0A285PMR2), murG (DW833_13620, A0A414B2R2)
  di-trans,octa-cis-undecaprenyl diphospho-N-acetyl-alpha-D-muramoyl-L-alanyl-D-glutamyl-meso-2,6-diaminopimeloyl-D-alanyl-D-alanine + UDP-N-acetyl-alpha-D-glucosamine = di-trans,octa-cis-undecaprenyl diphospho-[N-acetyl-alpha-D-glucosaminyl-(1->4)]-N-acetyl-alpha-D-muramoyl-L-alanyl-D-glutamyl-meso-2,6-diaminopimeloyl-D-alanyl-D-alanine + UDP + H(+) [RHEA:31227]
Other members. Genes: DW833_06140 (A0A173T2S2), EHLA_0063 (A0A285PNQ7), EHLA_0037 (A0A285PNT9), EHLA_0724 (A0A285PPD4), EHLA_0965 (A0A285PR75), EHLA_0370 (A0A285PSW5), EHLA_0913 (A0A285PV30), EHLA_2461 (A0A285PYF0), DW833_15330 (A0A414B1Q0), DW833_15045 (A0A414B1Y6), DW833_07680 (A0A414B5B5), DW833_05170 (A0A414B6L8), DW833_02885 (A0A414B7P0), DW833_03985 (A0A414B887), DW833_02115 (A0A414B8R0)
